Organism: Sus scrofa

Receptors in cell-cell communication lists:
- DAG1 (Dystroglycan 1): listed by ConnectomeDB2025; inferred from the human pair; PMID 10207021, 16709410
- ITGA1: listed by ConnectomeDB2025; inferred from the human pair; PMID 9688542
- ITGA2: listed by ConnectomeDB2025; inferred from the human pair; PMID 9688542
- ITGA6: listed by ConnectomeDB2025; inferred from the human pair; PMID 12123670, 7699012
- ITGA7: listed by ConnectomeDB2025; inferred from the human pair; PMID 11278916, 16413178
- ITGB1 (Integrin beta-1): listed by ConnectomeDB2025; inferred from the human pair; PMID 11278916, 16413178, 9688542
- ITGB4: listed by ConnectomeDB2025; inferred from the human pair; PMID 7699012, 7721947
- ITGB8: listed by ConnectomeDB2025; inferred from the human pair; PMID 7542940
- RPSA (Small ribosomal subunit protein uS2): listed by ConnectomeDB2025; inferred from the human pair; PMID 2970671

Ligand: LAMA1